# Redox homeostasis > ascorbate-based redox regulation > ascorbate metabolism > L-galactose biosynthesis pathway > phosphomannomutase (PMM)

Organism: Zea mays
Source: MapMan bin assignment (PLAZA 5.0)

Genes assigned to this bin (1):
- LOC100272867 (uncharacterized LOC100272867)

Identifier: 10.5.6.1.2
Parent bin: Redox homeostasis > ascorbate-based redox regulation > ascorbate metabolism > L-galactose biosynthesis pathway
